Folate biosynthesis - Rhizosphaericola mali
KEGG pathway arac00790
Organism: Rhizosphaericola mali (Prokaryotes > Bacteria > Bacteroidota > Rhizosphaericola)
Genes are placed on KEGG's reference pathway by orthology. The organism may not use every step.
Class: Metabolism > Metabolism of cofactors and vitamins

Tetrahydrofolate biosynthesis, GTP => THF (module M00126, partly present)
1. GTP => Formamidopyrimidine nucleoside triphosphate. GTP + H2O <=> Formamidopyrimidine nucleoside triphosphate (R00428, EC 3.5.4.16). Catalysed by GTP cyclohydrolase IA: folE (E0W69_017715).
2. Formamidopyrimidine nucleoside triphosphate => 2,5-Diaminopyrimidine nucleoside triphosphate. Formamidopyrimidine nucleoside triphosphate + H2O <=> 2,5-Diaminopyrimidine nucleoside triphosphate + Formate (R05046, EC 3.5.4.16). Catalysed by GTP cyclohydrolase IA: folE.
3. 2,5-Diaminopyrimidine nucleoside triphosphate <=> 2,5-Diamino-6-(5'-triphosphoryl-3',4'-trihydroxy-2'-oxopentyl)-amino-4-oxopyrimidine (R05048, EC 3.5.4.16). Catalysed by GTP cyclohydrolase IA: folE.
4. 2,5-Diamino-6-(5'-triphosphoryl-3',4'-trihydroxy-2'-oxopentyl)-amino-4-oxopyrimidine => 7,8-Dihydroneopterin 3'-triphosphate. 7,8-Dihydroneopterin 3'-triphosphate + H2O <=> 2,5-Diamino-6-(5'-triphosphoryl-3',4'-trihydroxy-2'-oxopentyl)-amino-4-oxopyrimidine (R04639, EC 3.5.4.16). Catalysed by GTP cyclohydrolase IA: folE.
5. 7,8-Dihydroneopterin 3'-triphosphate => Dihydroneopterin phosphate. Reaction R04638. No gene is listed for this step.
6. Dihydroneopterin phosphate => 7,8-Dihydroneopterin. Reaction R04621. No gene is listed for this step.
7. 7,8-Dihydroneopterin => 6-(Hydroxymethyl)-7,8-dihydropterin. 7,8-Dihydroneopterin <=> Glycolaldehyde + 6-(Hydroxymethyl)-7,8-dihydropterin (R03504, EC 4.1.2.25). Catalysed by 7,8-dihydroneopterin aldolase/epimerase/oxygenase: E0W69_001995.
8. 6-(Hydroxymethyl)-7,8-dihydropterin => 6-Hydroxymethyl-7,8-dihydropterin diphosphate. ATP + 6-(Hydroxymethyl)-7,8-dihydropterin <=> AMP + 6-Hydroxymethyl-7,8-dihydropterin diphosphate (R03503, EC 2.7.6.3). Catalysed by 2-amino-4-hydroxy-6-hydroxymethyldihydropteridine diphosphokinase: folK (E0W69_016340).
9. From the product of step 7: 6-(Hydroxymethyl)-7,8-dihydropterin => Dihydropteroate. 6-(Hydroxymethyl)-7,8-dihydropterin + 4-Aminobenzoate <=> Dihydropteroate + H2O (R03066, EC 2.5.1.15). Catalysed by dihydropteroate synthase: folP (E0W69_016940).
10. From the product of step 8: 6-Hydroxymethyl-7,8-dihydropterin diphosphate => Dihydropteroate. 6-Hydroxymethyl-7,8-dihydropterin diphosphate + 4-Aminobenzoate <=> Diphosphate + Dihydropteroate (R03067, EC 2.5.1.15). Catalysed by dihydropteroate synthase: folP.
11. Dihydropteroate => Dihydrofolate. ATP + Dihydropteroate + L-Glutamate <=> ADP + Orthophosphate + Dihydrofolate (R02237, EC 6.3.2.12, 6.3.2.17). Catalysed by dihydrofolate synthase / folylpolyglutamate synthase: E0W69_014285.
12. Dihydrofolate <=> Tetrahydrofolate. Tetrahydrofolate + NAD+ <=> Dihydrofolate + NADH + H+ (R00936, EC 1.5.1.3). Catalysed by dihydrofolate reductase: E0W69_014360, E0W69_003980. Alternatively: Tetrahydrofolate + NADP+ <=> Dihydrofolate + NADPH + H+ (R00939, EC 1.5.1.3). Catalysed by dihydrofolate reductase: E0W69_014360, E0W69_003980.

PreQ1 biosynthesis, GTP => 7-Aminomethyl-7-deazaguanine (module M00988, partly present)
1. GTP => Formamidopyrimidine nucleoside triphosphate. Reaction R00428 (folE), as in step 1 of module M00126.
2. Formamidopyrimidine nucleoside triphosphate => 2,5-Diaminopyrimidine nucleoside triphosphate. Reaction R05046 (folE), as in step 2 of module M00126.
3. 2,5-Diaminopyrimidine nucleoside triphosphate => 2,5-Diamino-6-(5'-triphosphoryl-3',4'-trihydroxy-2'-oxopentyl)-amino-4-oxopyrimidine. Reaction R05048 (folE), as in step 3 of module M00126.
4. 2,5-Diamino-6-(5'-triphosphoryl-3',4'-trihydroxy-2'-oxopentyl)-amino-4-oxopyrimidine => 7,8-Dihydroneopterin 3'-triphosphate. Reaction R04639 (folE), as in step 4 of module M00126.
5. 7,8-Dihydroneopterin 3'-triphosphate => 6-Carboxy-5,6,7,8-tetrahydropterin. 7,8-Dihydroneopterin 3'-triphosphate + H2O <=> 6-Carboxy-5,6,7,8-tetrahydropterin + Acetaldehyde + Triphosphate (R09959, EC 4.1.2.50). Catalysed by 6-pyruvoyltetrahydropterin/6-carboxytetrahydropterin synthase: E0W69_017705, E0W69_017710.
6. 6-Carboxy-5,6,7,8-tetrahydropterin => 7-Carboxy-7-carbaguanine. 6-Carboxy-5,6,7,8-tetrahydropterin <=> 7-Carboxy-7-carbaguanine + Ammonia (R10002, EC 4.3.99.3). Catalysed by 7-carboxy-7-deazaguanine synthase: E0W69_013555.
7. 7-Carboxy-7-carbaguanine => 7-Cyano-7-carbaguanine. Reaction R09978. No gene is listed for this step.
8. 7-Cyano-7-carbaguanine => 7-Aminomethyl-7-carbaguanine. Reaction R07605. No gene is listed for this step.

Molybdenum cofactor biosynthesis, GTP => molybdenum cofactor (module M00880, partly present)
1. GTP => (8S)-3',8-Cyclo-7,8-dihydroguanosine 5'-triphosphate. GTP + S-Adenosyl-L-methionine + Reduced acceptor <=> (8S)-3',8-Cyclo-7,8-dihydroguanosine 5'-triphosphate + 5'-Deoxyadenosine + L-Methionine + Acceptor (R09394, EC 4.1.99.22). Catalysed by GTP 3',8-cyclase: moaA (E0W69_006850).
2. (8S)-3',8-Cyclo-7,8-dihydroguanosine 5'-triphosphate => Precursor Z. (8S)-3',8-Cyclo-7,8-dihydroguanosine 5'-triphosphate + H2O <=> Precursor Z + Diphosphate (R11372, EC 4.6.1.17). Catalysed by cyclic pyranopterin monophosphate synthase: E0W69_006890.
3. Precursor Z => Molybdopterin. Precursor Z + 2 Thiocarboxy-[sulfur-carrier protein] <=> Molybdopterin + 2 Sulfur-carrier protein (R09395, EC 2.8.1.12). Catalysed by molybdopterin synthase catalytic subunit: E0W69_009945.
4. Molybdopterin => Adenylated molybdopterin. Reaction R09726. No gene is listed for this step.
5. Adenylated molybdopterin => Molybdoenzyme molybdenum cofactor. Adenylated molybdopterin + Molybdate <=> Molybdoenzyme molybdenum cofactor + AMP + H2O (R09735, EC 2.10.1.1). Catalysed by molybdopterin molybdotransferase: E0W69_006885.

Further reactions
  GTP => 2,5-Diamino-6-(5-phospho-D-ribosylamino)pyrimidin-4(3H)-one. GTP + 4 H2O <=> Formate + 2,5-Diamino-6-(5-phospho-D-ribosylamino)pyrimidin-4(3H)-one + 2 Orthophosphate (R00425, EC 3.5.4.25). Catalysed by 3,4-dihydroxy 2-butanone 4-phosphate synthase / GTP cyclohydrolase II: E0W69_011445.
  7,8-Dihydroneopterin 3'-triphosphate => 6-Pyruvoyltetrahydropterin. 7,8-Dihydroneopterin 3'-triphosphate <=> 6-Pyruvoyltetrahydropterin + Triphosphate (R04286, EC 4.2.3.12). Catalysed by 6-pyruvoyltetrahydropterin/6-carboxytetrahydropterin synthase: E0W69_017705, E0W69_017710.
  7,8-Dihydroneopterin => 7,8-Dihydroxanthopterin. 7,8-Dihydroneopterin + Oxygen <=> 7,8-Dihydroxanthopterin + Formate + Glycolaldehyde (R11037, EC 1.13.11.81). Catalysed by 7,8-dihydroneopterin aldolase/epimerase/oxygenase: E0W69_001995.
  7,8-Dihydroneopterin <=> 7,8-Dihydromonapterin (R11073, EC 5.1.99.8). Catalysed by 7,8-dihydroneopterin aldolase/epimerase/oxygenase: E0W69_001995.
  Dihydrofolate <=> Folate. Dihydrofolate + NAD+ <=> Folate + NADH + H+ (R02235, EC 1.5.1.3). Catalysed by dihydrofolate reductase: E0W69_014360, E0W69_003980.
  Folate => Tetrahydrofolate. Tetrahydrofolate + 2 NAD+ <=> Folate + 2 NADH + 2 H+ (R00937, EC 1.5.1.3). Catalysed by dihydrofolate reductase: E0W69_014360, E0W69_003980.
  Tetrahydrofolate <=> THF-L-glutamate. ATP + Tetrahydrofolate + L-Glutamate <=> ADP + Orthophosphate + THF-L-glutamate (R00942, EC 6.3.2.17). Catalysed by dihydrofolate synthase / folylpolyglutamate synthase: E0W69_014285.
  Folate => Tetrahydrofolate. Tetrahydrofolate + 2 NADP+ <=> Folate + 2 NADPH + 2 H+ (R00940, EC 1.5.1.3). Catalysed by dihydrofolate reductase: E0W69_014360, E0W69_003980.
  Dihydrofolate <=> Folate. Dihydrofolate + NADP+ <=> Folate + NADPH + H+ (R02236, EC 1.5.1.3). Catalysed by dihydrofolate reductase: E0W69_014360, E0W69_003980.
  7,8-Dihydrobiopterin => Tetrahydrobiopterin. Tetrahydrobiopterin + NADP+ <=> 7,8-Dihydrobiopterin + NADPH + H+ (R11765, EC 1.5.1.3). Catalysed by dihydrofolate reductase: E0W69_014360, E0W69_003980.
  Molybdoenzyme molybdenum cofactor => Guanylyl molybdenum cofactor. Molybdoenzyme molybdenum cofactor + GTP <=> Guanylyl molybdenum cofactor + Diphosphate (R11581, EC 2.7.7.77). Catalysed by molybdenum cofactor guanylyltransferase: E0W69_006895.
  Chorismate => 4-Amino-4-deoxychorismate. Chorismate + L-Glutamine <=> 4-Amino-4-deoxychorismate + L-Glutamate (R01716, EC 2.6.1.85). Catalysed by para-aminobenzoate synthetase component I: E0W69_002975.
  4-Amino-4-deoxychorismate => 4-Aminobenzoate. 4-Amino-4-deoxychorismate <=> 4-Aminobenzoate + Pyruvate (R05553, EC 4.1.3.38). Catalysed by 4-amino-4-deoxychorismate lyase: E0W69_002970.
  THF-polyglutamate <=> THF-polyglutamate. ATP + THF-polyglutamate(n) + L-Glutamate <=> ADP + Orthophosphate + THF-polyglutamate(n+1) (R04241, EC 6.3.2.17). Catalysed by dihydrofolate synthase / folylpolyglutamate synthase: E0W69_014285.
